Clusters of the STRING functional association network
Organism: Nematostella vectensis
Each line gives the genes, then the name.

v1g111813, v1g3606, v1g143617, v1g4561, v1g9525 -> Leucine Rich repeat, and Regulation of NF-kappa B signaling
v1g96464, v1g236828, v1g104083, v1g244049, v1g9975 -> HnRNP-L/PTB, and Cold shock domain
v1g82915, v1g95908, v1g20671, v1g137514, v1g137502, v1g220730 -> Leucine Rich Repeat, and Regulation of NF-kappa B signaling
v1g123880, v1g1049, v1g1167, v1g907, v1g195848 -> Regulation of NF-kappa B signaling
v1g200317, v1g239921, v1g10906, v1g219373, v1g304, v1g139391 -> Mixed, incl. uDENN domain, and FG-GAP repeat
v1g161332, v1g243349, v1g111817, v1g211072, v1g212934, v1g119980, v1g245744, v1g27718, v1g123885, v1g137140, v1g219830, v1g248374, v1g222715, v1g222932 -> Synthesis, secretion, and inactivation of Glucagon-like Peptide-1 (GLP-1), and Regulation of NF-kappa B signaling
v1g111817, v1g211072, v1g212934, v1g123885, v1g137140, v1g222715, v1g222932 -> Mixed, incl. Synthesis, secretion, and inactivation of Glucagon-like Peptide-1 (GLP-1), and Cytoskeletal-regulatory complex EF hand
v1g201051, v1g240506, v1g93606, v1g228999, v1g98567, v1g184605, v1g102256, v1g242728, v1g166897, v1g107214, v1g220102 -> Mixed, incl. SGS domain, and NACHT domain
v1g201051, v1g93606, v1g102256, v1g166897, v1g107214 -> SGS domain, and Zinc finger, SIAH-type
v1g115454, v1g120741, v1g122395, v1g122407, v1g224758, v1g154871 -> Mixed, incl. Lipopolysaccharide binding, and post-mRNA release spliceosomal complex
v1g79767, v1g62999, v1g238047, v1g81538, v1g82364, v1g198712, v1g239674, v1g36161, v1g181689, v1g203417, v1g206263, v1g243230, v1g207667, v1g209903, v1g244342, v1g114869, v1g210915, v1g25775, v1g212185, v1g245756, v1g213390, v1g245758, v1g123078, v1g191391, v1g215198, v1g220007, v1g224248, v1g224463, v1g8360, v1g225488, v1g9509 -> Mixed, incl. Frag1/DRAM/Sfk1, and DDE transposase sub-family
v1g79767, v1g62999, v1g81538, v1g82364, v1g36161, v1g181689, v1g206263, v1g114869, v1g25775, v1g212185, v1g213390, v1g245758, v1g123078, v1g191391, v1g224248, v1g224463, v1g225488 -> Mixed, incl. Frag1/DRAM/Sfk1, and Domain involved in Ras-like GTPase signaling
v1g79767, v1g62999, v1g36161, v1g181689, v1g206263, v1g114869, v1g212185, v1g213390, v1g123078, v1g224463 -> Frag1/DRAM/Sfk1
v1g62999, v1g36161, v1g181689, v1g114869, v1g123078 -> Frag1/DRAM/Sfk1
v1g81538, v1g82364, v1g25775, v1g191391, v1g224248, v1g225488 -> Mixed, incl. Domain involved in Ras-like GTPase signaling, and The RING-variant domain is a C4HC3 zinc-finger like motif found in a number of cellular and viral proteins. Some of these proteins have been shown both in vivo and in vitro to have ubiquitin E3 ligase activity.
v1g238047, v1g198712, v1g239674, v1g203417, v1g243230, v1g207667, v1g209903, v1g244342, v1g245756, v1g215198, v1g220007 -> Mixed, incl. DDE transposase sub-family, and TRAPPII protein complex
v1g238047, v1g207667, v1g209903, v1g244342, v1g215198, v1g220007 -> Mixed, incl. DDE transposase sub-family, and Hemimethylated DNA-binding domain
v1g70627, v1g196866, v1g86492, v1g86557, v1g70871, v1g38937, v1g228555, v1g103325, v1g207488, v1g106586, v1g107189, v1g111327, v1g111804, v1g111873, v1g118504, v1g55324, v1g18193, v1g214177, v1g73790, v1g54206, v1g15846, v1g16141, v1g216954, v1g217008, v1g247309, v1g218247, v1g134750, v1g2360, v1g137969, v1g142724, v1g6868, v1g4783, v1g2251, v1g223319, v1g5655, v1g64071, v1g156545, v1g156598, v1g69887 -> Mostly uncharacterized, incl. Ankyrin repeat domain-containing protein 22, and Uncharacterised protein C6orf15
v1g196866, v1g86492, v1g86557, v1g70871, v1g228555, v1g207488, v1g106586, v1g107189, v1g111327, v1g111804, v1g118504, v1g214177, v1g54206, v1g16141, v1g216954, v1g217008, v1g247309, v1g218247, v1g134750, v1g2360, v1g6868, v1g4783, v1g2251, v1g223319, v1g156545, v1g69887 -> Mostly uncharacterized, incl. Ankyrin repeat domain-containing protein 22, and Uncharacterised protein C6orf15
v1g86492, v1g86557, v1g228555, v1g106586, v1g107189, v1g111804, v1g118504, v1g214177, v1g216954, v1g217008, v1g247309, v1g218247, v1g134750, v1g2360, v1g6868, v1g4783, v1g2251, v1g223319, v1g156545, v1g69887 -> Mixed, incl. Ankyrin repeat domain-containing protein 22, and Uncharacterised protein C6orf15
v1g86492, v1g86557, v1g228555, v1g106586, v1g107189, v1g111804, v1g214177, v1g216954, v1g217008, v1g247309, v1g218247, v1g134750, v1g2360, v1g223319, v1g156545 -> Mixed, incl. Ankyrin repeat domain-containing protein 22, and Double-stranded RNA binding motif
v1g86492, v1g228555, v1g106586, v1g216954, v1g247309, v1g218247, v1g134750, v1g2360, v1g223319, v1g156545 -> Mixed, incl. Hyperosmotic response, and Double-stranded RNA binding motif
v1g228555, v1g106586, v1g247309, v1g218247, v1g134750 -> Mixed, incl. Hyperosmotic response, and Double-stranded RNA binding motif
v1g70627, v1g38937, v1g103325, v1g111873, v1g55324, v1g18193, v1g73790, v1g15846, v1g137969, v1g142724, v1g5655, v1g64071, v1g156598 -> Mostly uncharacterized, incl. Golgi Cisternae Pericentriolar Stack Reorganization
v1g70627, v1g38937, v1g55324, v1g18193, v1g73790, v1g137969, v1g142724 -> Uncharacterized
v1g103325, v1g111873, v1g15846, v1g5655, v1g64071, v1g156598 -> Mostly uncharacterized, incl. Golgi Cisternae Pericentriolar Stack Reorganization
v1g80152, v1g82493, v1g72656, v1g85042, v1g89260, v1g98029, v1g98095, v1g99209, v1g28118, v1g105597, v1g107624, v1g108392, v1g109422, v1g58263, v1g111357, v1g21420, v1g115322, v1g116664, v1g58695, v1g124988, v1g247070, v1g72545, v1g46640, v1g132739, v1g55659, v1g144234, v1g145995, v1g147894, v1g4591, v1g46828, v1g6013, v1g223946, v1g47783, v1g157084 -> Mostly uncharacterized, incl. Tudor domain, and Trimeric LpxA-like superfamily
v1g82493, v1g72656, v1g85042, v1g89260, v1g98029, v1g28118, v1g108392, v1g109422, v1g58263, v1g111357, v1g58695, v1g124988, v1g72545, v1g46640, v1g4591, v1g46828 -> Uncharacterized
v1g72656, v1g85042, v1g89260, v1g58263, v1g111357, v1g58695, v1g124988, v1g72545, v1g46640, v1g4591, v1g46828 -> Uncharacterized
v1g72656, v1g89260, v1g58263, v1g58695, v1g124988 -> Uncharacterized
v1g80152, v1g99209, v1g105597, v1g107624, v1g21420, v1g115322, v1g116664, v1g247070, v1g132739, v1g55659, v1g145995, v1g147894, v1g6013, v1g223946, v1g47783, v1g157084 -> Mostly uncharacterized, incl. Tudor domain, and Trimeric LpxA-like superfamily
v1g132739, v1g55659, v1g145995, v1g6013, v1g157084 -> Mixed, incl. Spermatogenesis
v1g80152, v1g105597, v1g115322, v1g116664, v1g247070, v1g223946, v1g47783 -> Mixed, incl. Tudor domain, and Serralysin-like metalloprotease, C-terminal
v1g97377, v1g208585, v1g54068, v1g122540, v1g128262, v1g136108, v1g139023, v1g143347, v1g19465, v1g78270, v1g69844 -> Mixed, incl. Methyl-accepting chemotaxis-like domains (chemotaxis sensory transducer)., and Serralysin-like metalloprotease, C-terminal
v1g97377, v1g208585, v1g122540, v1g78270, v1g69844 -> Mixed, incl. Methyl-accepting chemotaxis-like domains (chemotaxis sensory transducer)., and Pectin lyase fold/virulence factor
v1g25384, v1g221518, v1g221546, v1g222045, v1g222376, v1g222495, v1g222657, v1g223365, v1g223484, v1g48239, v1g223772, v1g223852, v1g223909, v1g223991, v1g224029, v1g151001, v1g224376, v1g224385, v1g49144, v1g224565, v1g224757, v1g224818, v1g224967, v1g224994, v1g225053, v1g225055, v1g225144, v1g225160, v1g225384, v1g225404, v1g155502, v1g225443, v1g225486, v1g225509, v1g225554, v1g225567, v1g225597, v1g225631, v1g225638, v1g224789, v1g225676, v1g225695, v1g225750, v1g225784, v1g225821, v1g225824, v1g225835, v1g225878, v1g225920, v1g225925, v1g225936, v1g225939, v1g225963, v1g225969, v1g226024, v1g226058, v1g226065 -> Mostly uncharacterized, incl. TonB dependent receptor, and Cytochrome c-like domain
v1g25384, v1g221518, v1g222376, v1g222495, v1g222657, v1g223365, v1g223484, v1g48239, v1g223772, v1g223852, v1g223991, v1g224029, v1g151001, v1g224376, v1g224385, v1g49144, v1g224565, v1g224757, v1g224967, v1g224994, v1g225053, v1g225055, v1g225144, v1g225384, v1g225486, v1g225509, v1g225554, v1g225567, v1g225597, v1g225631, v1g225676, v1g225695, v1g225784, v1g225824, v1g225936, v1g225969, v1g226058, v1g226065 -> Mostly uncharacterized, incl. TonB dependent receptor, and Cytochrome c-like domain
v1g25384, v1g221518, v1g222376, v1g222495, v1g222657, v1g223365, v1g223484, v1g48239, v1g223772, v1g223852, v1g223991, v1g224029, v1g151001, v1g224376, v1g49144, v1g224757, v1g224967, v1g224994, v1g225055, v1g225144, v1g225486, v1g225554, v1g225597, v1g225676, v1g225695, v1g225784, v1g225824, v1g225936, v1g225969, v1g226058, v1g226065 -> Mostly uncharacterized, incl. TonB dependent receptor, and Cytochrome c-like domain
v1g25384, v1g221518, v1g222376, v1g222495, v1g222657, v1g223484, v1g48239, v1g223772, v1g223852, v1g224029, v1g151001, v1g224376, v1g49144, v1g224757, v1g224967, v1g224994, v1g225055, v1g225144, v1g225486, v1g225554, v1g225597, v1g225676, v1g225936, v1g225969, v1g226058, v1g226065 -> Mostly uncharacterized, incl. TonB dependent receptor, and Pregnancy-associated plasma protein-A
v1g221518, v1g222376, v1g222495, v1g222657, v1g223484, v1g48239, v1g223772, v1g223852, v1g224029, v1g151001, v1g224376, v1g224757, v1g224967, v1g224994, v1g225055, v1g225144, v1g225554, v1g225676, v1g226065 -> Mostly uncharacterized, incl. TonB dependent receptor, and Pregnancy-associated plasma protein-A
